Thiamine diphosphate biosynthesis in Raineya orbicola

Class: Cofactor biosynthesis. Proteins placed by automatic annotation (unreviewed entries).

Sub-pathway: thiamine diphosphate from thiamine phosphate
Step 1 of 1: thiamine-phosphate kinase (EC 2.7.4.16). Genes: thiL (Rain11_0959, A0A2N3II63)
  thiamine phosphate + ATP = thiamine diphosphate + ADP [RHEA:15913]
